A KEGG organism pathway
Organism: Streptomyces moderatus (Prokaryotes > Bacteria > Actinomycetota > Streptomyces)
Derived from the reference map by orthology, which does not show that the pathway is active here.
Only part of this genome's gene assignments is listed here.

Reaction sequence 1
(1) Octanoyl-[acp] => [Lipoyl-carrier protein E2]-N6-octanoyl-L-lysine. Octanoyl-[acp] + Lipoyl-carrier protein E2 <=> [Lipoyl-carrier protein E2]-N6-octanoyl-L-lysine + Acyl-carrier protein (R12427, EC 2.3.1.181). Catalysed by lipoyl(octanoyl) transferase: lipB (POD33_00920), lipB (POD33_02705).
(2) [Lipoyl-carrier protein E2]-N6-octanoyl-L-lysine => Enzyme N6-(dihydrolipoyl)lysine. [Lipoyl-carrier protein E2]-N6-octanoyl-L-lysine + [Fe-S] cluster scaffold protein carrying a [4Fe-4S]2+ cluster + 2 S-Adenosyl-L-methionine + 2 Reduced [2Fe-2S] ferredoxin + 8 H+ <=> Enzyme N6-(dihydrolipoyl)lysine + [Fe-S] cluster scaffold protein + 2 Hydrogen sulfide + 4 Fe2+ + 2 L-Methionine + 2 5'-Deoxyadenosine + 2 Oxidized [2Fe-2S] ferredoxin (R12423, EC 2.8.1.8). Catalysed by lipoyl synthase: lipA (POD33_02710).
(3) From the substrate of step 1: Octanoyl-[acp] => [Glycine cleavage system H]-N6-octanoyl-L-lysine. Octanoyl-[acp] + Glycine cleavage system H <=> [Glycine cleavage system H]-N6-octanoyl-L-lysine + Acyl-carrier protein (R12428, EC 2.3.1.181). Catalysed by lipoyl(octanoyl) transferase: lipB.
(4) [Glycine cleavage system H]-N6-octanoyl-L-lysine => Dihydrolipoylprotein. [Glycine cleavage system H]-N6-octanoyl-L-lysine + [Fe-S] cluster scaffold protein carrying a [4Fe-4S]2+ cluster + 2 S-Adenosyl-L-methionine + 2 Reduced [2Fe-2S] ferredoxin + 8 H+ <=> Dihydrolipoylprotein + [Fe-S] cluster scaffold protein + 2 Hydrogen sulfide + 4 Fe2+ + 2 L-Methionine + 2 5'-Deoxyadenosine + 2 Oxidized [2Fe-2S] ferredoxin (R12424, EC 2.8.1.8). Catalysed by lipoyl synthase: lipA.

Reaction sequence 2
(1) Glycine + Lipoylprotein <=> [Protein]-S8-aminomethyldihydrolipoyllysine + CO2 (R03425, EC 1.4.4.2). Catalysed by glycine cleavage system P protein (glycine dehydrogenase): gcvP (POD33_28775).
(2) [Protein]-S8-aminomethyldihydrolipoyllysine + Tetrahydrofolate <=> Dihydrolipoylprotein + 5,10-Methylenetetrahydrofolate + Ammonia (R04125, EC 2.1.2.10). Catalysed by glycine cleavage system T protein (aminomethyltransferase): gcvT (POD33_20670).
(3) Dihydrolipoylprotein <=> Lipoylprotein. Dihydrolipoylprotein + NAD+ <=> Lipoylprotein + NADH + H+ (R03815, EC 1.8.1.4). Catalysed by dihydrolipoyl dehydrogenase: lpdA (POD33_02635), lpdA (POD33_30970).
(4) From the substrate of step 2: Glycine + Tetrahydrofolate => Ammonia + 5,10-Methylenetetrahydrofolate. Glycine + Tetrahydrofolate + NAD+ <=> 5,10-Methylenetetrahydrofolate + Ammonia + CO2 + NADH + H+ (R01221, EC 1.4.1.27). Catalysed by glycine cleavage system P protein (glycine dehydrogenase): gcvP; dihydrolipoyl dehydrogenase: lpdA; glycine cleavage system T protein (aminomethyltransferase): gcvT; glycine cleavage system H protein: gcvH (POD33_20665).

Further reactions
* Pyruvate + Thiamin diphosphate => 2-(alpha-Hydroxyethyl)thiamine diphosphate. Pyruvate + Thiamin diphosphate <=> 2-(alpha-Hydroxyethyl)thiamine diphosphate + CO2 (R00014, EC 1.2.4.1). Catalysed by pyruvate dehydrogenase E1 component subunit alpha: pdhA (POD33_35540); pyruvate dehydrogenase E1 component subunit beta: POD33_35545; pyruvate dehydrogenase E1 component: aceE (POD33_02650), aceE (POD33_03880).
* 2-(alpha-Hydroxyethyl)thiamine diphosphate + Enzyme N6-(lipoyl)lysine <=> [Dihydrolipoyllysine-residue acetyltransferase] S-acetyldihydrolipoyllysine + Thiamin diphosphate (R03270, EC 1.2.4.1). Catalysed by pyruvate dehydrogenase E1 component subunit alpha: pdhA; pyruvate dehydrogenase E1 component subunit beta: POD33_35545; pyruvate dehydrogenase E1 component: aceE.
* Enzyme N6-(dihydrolipoyl)lysine <=> Enzyme N6-(lipoyl)lysine. Enzyme N6-(dihydrolipoyl)lysine + NAD+ <=> Enzyme N6-(lipoyl)lysine + NADH + H+ (R07618, EC 1.8.1.4). Catalysed by dihydrolipoyl dehydrogenase: lpdA.
* Links Enzyme N6-(dihydrolipoyl)lysine + 2-Methylpropanoyl-CoA and [Dihydrolipoyllysine-residue (2-methylpropanoyl)transferase] S-(2-methylpropanoyl)dihydrolipoyllysine. 2-Methylpropanoyl-CoA + Enzyme N6-(dihydrolipoyl)lysine <=> CoA + [Dihydrolipoyllysine-residue (2-methylpropanoyl)transferase] S-(2-methylpropanoyl)dihydrolipoyllysine (R02662, EC 2.3.1.168). Catalysed by 2-oxoisovalerate dehydrogenase E2 component (dihydrolipoyl transacylase): POD33_09805.
* Links Enzyme N6-(dihydrolipoyl)lysine + (S)-2-Methylbutanoyl-CoA and [Dihydrolipoyllysine-residue (2-methylpropanoyl)transferase] S-(2-methylbutanoyl)dihydrolipoyllysine. (S)-2-Methylbutanoyl-CoA + Enzyme N6-(dihydrolipoyl)lysine <=> CoA + [Dihydrolipoyllysine-residue (2-methylpropanoyl)transferase] S-(2-methylbutanoyl)dihydrolipoyllysine (R03174, EC 2.3.1.168). Catalysed by 2-oxoisovalerate dehydrogenase E2 component (dihydrolipoyl transacylase): POD33_09805.
* Links Enzyme N6-(dihydrolipoyl)lysine + 3-Methylbutanoyl-CoA and [Dihydrolipoyllysine-residue (2-methylpropanoyl)transferase] S-(3-methylbutanoyl)dihydrolipoyllysine. 3-Methylbutanoyl-CoA + Enzyme N6-(dihydrolipoyl)lysine <=> CoA + [Dihydrolipoyllysine-residue (2-methylpropanoyl)transferase] S-(3-methylbutanoyl)dihydrolipoyllysine (R04097, EC 2.3.1.168). Catalysed by 2-oxoisovalerate dehydrogenase E2 component (dihydrolipoyl transacylase): POD33_09805.
* Links Thiamin diphosphate + 3-Methyl-2-oxobutanoic acid and 2-Methyl-1-hydroxypropyl-ThPP. 3-Methyl-2-oxobutanoic acid + Thiamin diphosphate <=> 2-Methyl-1-hydroxypropyl-ThPP + CO2 (R07599, EC 1.2.4.4). Catalysed by 2-oxoisovalerate dehydrogenase E1 component subunit alpha: pdhA (POD33_09795), pdhA (POD33_09865).
* Links 2-Methyl-1-hydroxypropyl-ThPP + Enzyme N6-(lipoyl)lysine and Thiamin diphosphate + [Dihydrolipoyllysine-residue (2-methylpropanoyl)transferase] S-(2-methylpropanoyl)dihydrolipoyllysine. 2-Methyl-1-hydroxypropyl-ThPP + Enzyme N6-(lipoyl)lysine <=> [Dihydrolipoyllysine-residue (2-methylpropanoyl)transferase] S-(2-methylpropanoyl)dihydrolipoyllysine + Thiamin diphosphate (R07600, EC 1.2.4.4). Catalysed by 2-oxoisovalerate dehydrogenase E1 component subunit alpha: pdhA.
* Links Thiamin diphosphate + 4-Methyl-2-oxopentanoate and 3-Methyl-1-hydroxybutyl-ThPP. 4-Methyl-2-oxopentanoate + Thiamin diphosphate <=> 3-Methyl-1-hydroxybutyl-ThPP + CO2 (R07601, EC 1.2.4.4). Catalysed by 2-oxoisovalerate dehydrogenase E1 component subunit alpha: pdhA.
* Links 3-Methyl-1-hydroxybutyl-ThPP + Enzyme N6-(lipoyl)lysine and Thiamin diphosphate + [Dihydrolipoyllysine-residue (2-methylpropanoyl)transferase] S-(3-methylbutanoyl)dihydrolipoyllysine. 3-Methyl-1-hydroxybutyl-ThPP + Enzyme N6-(lipoyl)lysine <=> [Dihydrolipoyllysine-residue (2-methylpropanoyl)transferase] S-(3-methylbutanoyl)dihydrolipoyllysine + Thiamin diphosphate (R07602, EC 1.2.4.4). Catalysed by 2-oxoisovalerate dehydrogenase E1 component subunit alpha: pdhA.
* Links Thiamin diphosphate + (S)-3-Methyl-2-oxopentanoic acid and 2-Methyl-1-hydroxybutyl-ThPP. (S)-3-Methyl-2-oxopentanoic acid + Thiamin diphosphate <=> 2-Methyl-1-hydroxybutyl-ThPP + CO2 (R07603, EC 1.2.4.4). Catalysed by 2-oxoisovalerate dehydrogenase E1 component subunit alpha: pdhA.
* Links 2-Methyl-1-hydroxybutyl-ThPP + Enzyme N6-(lipoyl)lysine and Thiamin diphosphate + [Dihydrolipoyllysine-residue (2-methylpropanoyl)transferase] S-(2-methylbutanoyl)dihydrolipoyllysine. 2-Methyl-1-hydroxybutyl-ThPP + Enzyme N6-(lipoyl)lysine <=> [Dihydrolipoyllysine-residue (2-methylpropanoyl)transferase] S-(2-methylbutanoyl)dihydrolipoyllysine + Thiamin diphosphate (R07604, EC 1.2.4.4). Catalysed by 2-oxoisovalerate dehydrogenase E1 component subunit alpha: pdhA.

This pathway is Lipoic acid metabolism - Streptomyces moderatus.
KEGG pathway smod00785
Class: Metabolism > Metabolism of cofactors and vitamins

Modules complete in this genome
* Glycine cleavage system (M00621)
* Lipoic acid biosynthesis, plants and bacteria, octanoyl-ACP => dihydrolipoyl-E2/H (M00881)
